D-alanine biosynthesis in Candidatus Liberibacter africanus PTSAPSY

Class: Amino-acid biosynthesis. Proteins placed by automatic annotation (unreviewed entries).

Sub-pathway: D-alanine from L-alanine
Step 1 of 1: alanine racemase (EC 5.1.1.1). Genes: G293_01340 (A0A0G3I3X1)
  L-alanine = D-alanine [RHEA:20249]
